Organism: Oricola cellulosilytica. Proteins placed by automatic annotation (unreviewed entries).

Sub-pathway: IMP from hypoxanthine
Step 1 of 1: hypoxanthine phosphoribosyltransferase (EC 2.4.2.8). Genes: hpt (E0D97_11725, A0A4R0P9B9)
  GMP + diphosphate = guanine + 5-phospho-alpha-D-ribose 1-diphosphate [RHEA:25424]
  IMP + diphosphate = hypoxanthine + 5-phospho-alpha-D-ribose 1-diphosphate [RHEA:17973]

Pathway: IMP biosynthesis via salvage pathway (purine metabolism) in Oricola cellulosilytica.
